Organism: Boudabousia marimammalium. Proteins placed by automatic annotation (unreviewed entries).

Sub-pathway: D-alanine from L-alanine
Step 1 of 1: alanine racemase (EC 5.1.1.1). Genes: BM477_07710 (A0A1Q5PJJ8)
  L-alanine = D-alanine [RHEA:20249]

Pathway: D-alanine biosynthesis (amino-acid biosynthesis) in Boudabousia marimammalium.
